iron reduction and absorption

Organism: Rosa multiflora
Source: RmultifloraCyc enzyme list, placed on PMN pathways by enzyme name (computationally predicted pathway/genome database)

Reaction steps:
1. 2 siderophore-bound Fe(III) + NADH => 2 siderophore-bound Fe(II) + NAD+ + H+ (EC 1.16.1.7; FERRIC-CHELATE-REDUCTASE-RXN)
   enzyme: ferric-chelate reductase (NADH), encoded by RMU_SC0000166.1_G000020, RMU_SC0000166.1_G000024, RMU_SC0000625.1_G000007, RMU_SC0000625.1_G000009, RMU_SC0001465.1_G000007, RMU_SC0001465.1_G000010, RMU_SC0031595.1_G000001, RMU_SC0031732.1_G000001, RMU_SC0002040.1_G000005, RMU_CO8127120.1_G000001, RMU_CO8180978.1_G000001, RMU_SC0003627.1_G000006, RMU_SC0003627.1_G000007, RMU_SC0003627.1_G000011, RMU_SC0004595.1_G000001, RMU_SC0004595.1_G000002, RMU_SC0004595.1_G000005, RMU_CO8386121.1_G000001, RMU_CO8413095.1_G000001, RMU_CO8421727.1_G000001
   enzyme: ferric-chelate reductase, encoded by RMU_SC0002115.1_G000009
2. a siderophore-bound Fe(II) + H+ => a siderophore + Fe2+ (RXN-14960; spontaneous)
3. 2 Fe2+ [out] => 2 Fe2+ [in] (TRANS-RXN-171; location: extracellular space to cytosol)
   enzyme: iron regulated transporter, encoded by RMU_SC0001464.1_G000008, RMU_SSC0000062.1_G000007

Genes (23): RMU_SC0000166.1_G000020, RMU_SC0000166.1_G000024, RMU_SC0000625.1_G000007, RMU_SC0000625.1_G000009, RMU_SC0001465.1_G000007, RMU_SC0001465.1_G000010, RMU_SC0031595.1_G000001, RMU_SC0031732.1_G000001, RMU_SC0002040.1_G000005, RMU_SC0002115.1_G000009, RMU_CO8127120.1_G000001, RMU_CO8180978.1_G000001, RMU_SC0003627.1_G000006, RMU_SC0003627.1_G000007, RMU_SC0003627.1_G000011, RMU_SC0004595.1_G000001, RMU_SC0004595.1_G000002, RMU_SC0004595.1_G000005, RMU_CO8386121.1_G000001, RMU_CO8413095.1_G000001, RMU_CO8421727.1_G000001, RMU_SC0001464.1_G000008, RMU_SSC0000062.1_G000007

Identifier: PWY-5934
Synonyms: Fe(III)-reduction; Fe(II) transport; Fe(III)-chelation and Fe(II) transport; strategy I iron uptake
Pathway class: Iron Metabolism
Evidence in the reference record: experimental
References: PMID 10067892, 11389759, 12084823

Summary (from the reference record of this pathway):
Iron deficiency effects all aspects of plant development especially photosynthesis, respiration, and growth processes. Though abundant in soil iron is frequently in an insoluble form and consequently plants have evolved several tightly regulated strategies to absorb this vital micronutrient. Chelation of Fe3+ by secreted molecules from the plant roots is one such strategy [PMID 17449639]. Under low Fe conditions an iron chelate reductase is induced wich reduce the Fe3+ to Fe2+. This is then taken into the plant by Fe-regulated transporters in the roots, this mechanism is wide spread in non graminaceous plants.
